EIF5A hypusination in Armillaria ostoyae

Class: Protein modification. Proteins placed by automatic annotation (unreviewed entries).

Member: deoxyhypusine monooxygenase (EC 1.14.99.29). Genes: LIA1 (ARMOST_10825, A0A284RFF3)
  [eIF5A protein]-deoxyhypusine + AH2 + O2 = [eIF5A protein]-hypusine + A + H2O [RHEA:14101]
